Organism: Quercus lobata
Source: MapMan bin assignment (PLAZA 5.0)

Type-I (10):
LOC115995316, QL03p039098, LOC115983944, LOC115975503, QL06p050015, QL07p047012, LOC115971917, IP5PII, QL07p046807, QL02p079289

Type-II (3):
5PTASE13 QL01p051953 QL01p051964

Type-IV (1):
5PTASE11

MapMan bin: Multi-process regulation > phosphatidylinositol and inositol phosphate system > degradation > 5-phosphatase activities
Identifier: 27.5.2.4
Parent bin: Multi-process regulation > phosphatidylinositol and inositol phosphate system > degradation
Child terms with annotated genes: Multi-process regulation > phosphatidylinositol and inositol phosphate system > degradation > 5-phosphatase activities > type-I inositol-polyphosphate 5-phosphatase (10); Multi-process regulation > phosphatidylinositol and inositol phosphate system > degradation > 5-phosphatase activities > type-II inositol-polyphosphate 5-phosphatase (3); Multi-process regulation > phosphatidylinositol and inositol phosphate system > degradation > 5-phosphatase activities > type-IV inositol-polyphosphate 5-phosphatase (1)
